Lipid metabolism > glycerolipid biosynthesis > phosphatidate > lyso-glycerophospholipid acyltransferase
Arabidopsis thaliana, MapMan bin assignment (PLAZA 5.0)

Identifier: 5.2.1.5
Parent bin: Lipid metabolism > glycerolipid biosynthesis > phosphatidate

Genes assigned to this bin (1):
- At1g78690p (Phospholipid/glycerol acyltransferase family protein)
